Antifolate resistance - Equus caballus (horse)
KEGG pathway ecb01523
Organism: Equus caballus (horse) (Eukaryotes > Animals > Mammals > Perissodactyla)
Derived from the reference map by orthology, which does not show that the pathway is active here.
Class: Human Diseases > Drug resistance: antineoplastic

Since the 1940s, antifolates have played a pivotal role in drug treatment of malignant, microbial, parasitic and chronic inflammatory diseases. The molecular basis of the anti-proliferative activity of antifolates relies on inhibition of key enzymes in folate metabolism, which results in disruption of purine and thymidylate biosynthesis, inhibition of DNA replication and cell death. The anti-inflammatory properties of antifolate have been most strongly related to its ability to block the release of pro-inflammatory cytokines such as tumour necrosis factor (TNF)-alpha or interleukin (IL)-1beta. Cells may develop resistance to an antifolate drug by virtue of impaired drug transport into cells, augmented drug export, impaired activation of antifolates through polyglutamylation, augmented hydrolysis of antifolate polyglutamates, increased expression and mutation of target enzymes, and the augmentation of cellular tetrahydrofolate-cofactor pools in cells.

Interactions and regulation (reference wiring, genes placed by orthology):
* Key: -> activation, -| inhibition, => induced expression, =| repressed expression, --- binding, -+- dissociation, ..> indirect effect, -/- lost interaction, ... state change.
* BGC 945 -| TYMS
* Plevitrexed (INN) -| TYMS
* Talotrexin ammonium (USAN) -| DHFR
* Trimetrexate (USAN/INN) -| DHFR
* CHUK/IKBKB/IKBKG -> NFKB1/RELA (indirect effect)
* NFKB1/RELA => TNF; IL1B/LOC111768185; IL6

Genes:
* DHFR (100073256): dihydrofolate reductase [K00287; EC 1.5.1.3]
* MTR (100050270): methionine synthase isoform X1 [K00548; EC 2.1.1.13]
* TYMS (100060971): thymidylate synthase [K00560; EC 2.1.1.45]
* SHMT2 (100050119): serine hydroxymethyltransferase, mitochondrial isoform X1 [K00600; EC 2.1.2.1]
* SHMT1 (100051522): serine hydroxymethyltransferase, cytosolic [K00600; EC 2.1.2.1]
* ATIC (100054298): bifunctional purine biosynthesis protein PURH [K00602; EC 2.1.2.3, 3.5.4.10]
* GGH (100052567): gamma-glutamyl hydrolase isoform X1 [K01307; EC 3.4.19.9]
* FPGS (100070426): folylpolyglutamate synthase, mitochondrial isoform X1 [K01930; EC 6.3.2.17]
* NFKB1 (100067894): nuclear factor NF-kappa-B p105 subunit isoform X4 [K02580]
* TNF (100033834): tumor necrosis factor [K03156]
* CHUK (100070393): inhibitor of nuclear factor kappa-B kinase subunit alpha isoform X1 [K04467; EC 2.7.11.10]
* IL1B (100034237): interleukin-1 beta [K04519]
* IL1B (100052414): interleukin-1 beta [K04519]
* LOC111768185 (111768185): interleukin-1 beta-like [K04519]
* RELA (100057483): transcription factor p65 [K04735]
* IL6 (100034196): interleukin-6 precursor [K05405]
* ABCC1 (791240): multidrug resistance-associated protein 1 [K05665; EC 7.6.2.3]
* ABCC2 (100060654): canalicular multispecific organic anion transporter 1 [K05666]
* ABCC3 (100070025): canalicular multispecific organic anion transporter 2 isoform X1 [K05667]
* ABCC5 (100066941): multidrug resistance-associated protein 5 isoform X1 [K05668]
* ABCC4 (100050431): multidrug resistance-associated protein 4 isoform X1 [K05673]
* ABCG2 (100034164): ATP-binding cassette sub-family G member 2 isoform X1 [K05681]
* IKBKB (100050167): inhibitor of nuclear factor kappa-B kinase subunit beta isoform X1 [K07209; EC 2.7.11.10]
* IKBKG (100058432): NF-kappa-B essential modulator [K07210]
* GART (100052316): trifunctional purine biosynthetic protein adenosine-3 [K11787; EC 6.3.4.13, 2.1.2.2, 6.3.3.1]
* FOLR3 (100052723): folate receptor gamma [K13649]
* 100059683: folate receptor alpha-like [K13649]
* FOLR2 (100066065): folate receptor beta [K13649]
* FOLR1 (100066084): folate receptor alpha isoform X2 [K13649]
* SLC19A1 (100055625): folate transporter 1 isoform X1 [K14609]
* SLC46A1 (100072047): proton-coupled folate transporter [K14613]
* MTHFR (100050979): methylenetetrahydrofolate reductase isoform X2 [K25004; EC 1.5.1.53]
